Organism: Alkalihalophilus marmarensis DSM 21297. Proteins placed by automatic annotation (unreviewed entries).

Sub-pathway: 5-phospho-alpha-D-ribose 1-diphosphate from D-ribose 5-phosphate (route I)
Step 1 of 1: ribose-phosphate diphosphokinase (EC 2.7.6.1). Genes: prs (A33I_00235, U6SQ76)
  D-ribose 5-phosphate + ATP = 5-phospho-alpha-D-ribose 1-diphosphate + AMP + H(+) [RHEA:15609]

Not placed at a step:
Member: phosphopentomutase (EC 5.4.2.7). Genes: deoB (A33I_06365, U6SS40)
  2-deoxy-alpha-D-ribose 1-phosphate = 2-deoxy-D-ribose 5-phosphate [RHEA:27658]
  alpha-D-ribose 1-phosphate = D-ribose 5-phosphate [RHEA:18793]

Pathway: 5-phospho-alpha-D-ribose 1-diphosphate biosynthesis (metabolic intermediate biosynthesis) in Alkalihalophilus marmarensis DSM 21297.
